MapMan bin: Cellular respiration > oxidative phosphorylation > NADH dehydrogenase complex > non-core modules > alpha subcomplex > component NDUFA5
Species: Brassica napus
Database: MapMan bin assignment (PLAZA 5.0)
Identifier: 2.4.1.4.1.4
Parent bin: Cellular respiration > oxidative phosphorylation > NADH dehydrogenase complex > non-core modules > alpha subcomplex

Genes assigned to this bin (6):
- A02p11580
- A03p15550
- A10p10290
- C02p19300
- C03p18160
- C09p42440
